# Valine, leucine and isoleucine biosynthesis - Pasteurella multocida ATCC 43137
KEGG pathway pmul00290
Organism: Pasteurella multocida ATCC 43137 (Prokaryotes > Bacteria > other Gammaproteobacteria > Pasteurella)
The steps and any description are KEGG's general ones. This genome's genes are matched to them by orthology.
Class: Metabolism > Amino acid metabolism

Valine/isoleucine biosynthesis, pyruvate => valine / 2-oxobutanoate => isoleucine (module M00019, complete in this genome):
(1) Pyruvate => (S)-2-Acetolactate. (S)-2-Acetolactate + CO2 <=> 2 Pyruvate (R00226, EC 2.2.1.6). Catalysed by acetolactate synthase I/II/III large subunit: ilvB (DR93_479), ilvB (DR93_1711); acetolactate synthase I/III small subunit: ilvN (DR93_1710); acetolactate synthase II small subunit: ilvM (DR93_478).
(2) (S)-2-Acetolactate <=> 3-Hydroxy-3-methyl-2-oxobutanoic acid (R05071, EC 1.1.1.86). Catalysed by ketol-acid reductoisomerase: ilvC (DR93_528).
(3) 3-Hydroxy-3-methyl-2-oxobutanoic acid <=> (R)-2,3-Dihydroxy-3-methylbutanoate. (R)-2,3-Dihydroxy-3-methylbutanoate + NADP+ <=> 3-Hydroxy-3-methyl-2-oxobutanoic acid + NADPH + H+ (R04440, EC 1.1.1.86). Catalysed by ketol-acid reductoisomerase: ilvC.
- Alternative to steps 2-3: (S)-2-Acetolactate => (R)-2,3-Dihydroxy-3-methylbutanoate. (R)-2,3-Dihydroxy-3-methylbutanoate + NADP+ <=> (S)-2-Acetolactate + NADPH + H+ (R04439, EC 1.1.1.86). Catalysed by ketol-acid reductoisomerase: ilvC.
(4) (R)-2,3-Dihydroxy-3-methylbutanoate => 3-Methyl-2-oxobutanoic acid. (R)-2,3-Dihydroxy-3-methylbutanoate <=> 3-Methyl-2-oxobutanoic acid + H2O (R04441, EC 4.2.1.9). Catalysed by dihydroxy-acid dehydratase: ilvD (DR93_476).
(5) 3-Methyl-2-oxobutanoic acid => L-Valine. L-Valine + 2-Oxoglutarate <=> 3-Methyl-2-oxobutanoic acid + L-Glutamate (R01214, EC 2.6.1.42). Catalysed by branched-chain amino acid aminotransferase: ilvE (DR93_1345).
(6) New starting compound: 2-Oxobutanoate => (S)-2-Aceto-2-hydroxybutanoate. Pyruvate + 2-Oxobutanoate <=> (S)-2-Aceto-2-hydroxybutanoate + CO2 (R08648, EC 2.2.1.6). Catalysed by acetolactate synthase I/II/III large subunit: ilvB; acetolactate synthase I/III small subunit: ilvN; acetolactate synthase II small subunit: ilvM.
(7) (S)-2-Aceto-2-hydroxybutanoate <=> (R)-3-Hydroxy-3-methyl-2-oxopentanoate (R05069, EC 1.1.1.86). Catalysed by ketol-acid reductoisomerase: ilvC.
(8) (R)-3-Hydroxy-3-methyl-2-oxopentanoate <=> (R)-2,3-Dihydroxy-3-methylpentanoate. (R)-2,3-Dihydroxy-3-methylpentanoate + NADP+ <=> (R)-3-Hydroxy-3-methyl-2-oxopentanoate + NADPH + H+ (R05068, EC 1.1.1.86). Catalysed by ketol-acid reductoisomerase: ilvC.
(9) (R)-2,3-Dihydroxy-3-methylpentanoate => (S)-3-Methyl-2-oxopentanoic acid. (R)-2,3-Dihydroxy-3-methylpentanoate <=> (S)-3-Methyl-2-oxopentanoic acid + H2O (R05070, EC 4.2.1.9). Catalysed by dihydroxy-acid dehydratase: ilvD.
(10) (S)-3-Methyl-2-oxopentanoic acid => L-Isoleucine. L-Isoleucine + 2-Oxoglutarate <=> (S)-3-Methyl-2-oxopentanoic acid + L-Glutamate (R02199, EC 2.6.1.42). Catalysed by branched-chain amino acid aminotransferase: ilvE.

Leucine biosynthesis, 2-oxoisovalerate => 2-oxoisocaproate (module M00432, complete in this genome):
(1) 3-Methyl-2-oxobutanoic acid + Acetyl-CoA => alpha-Isopropylmalate. alpha-Isopropylmalate + CoA <=> Acetyl-CoA + 3-Methyl-2-oxobutanoic acid + H2O (R01213, EC 2.3.3.13). Catalysed by 2-isopropylmalate synthase: leuA (DR93_2136).
(2) alpha-Isopropylmalate <=> (2R,3S)-3-Isopropylmalate. alpha-Isopropylmalate <=> 2-Isopropylmaleate + H2O (R03968, EC 4.2.1.33). Catalysed by 3-isopropylmalate/(R)-2-methylmalate dehydratase large subunit: leuC (DR93_2138); 3-isopropylmalate/(R)-2-methylmalate dehydratase small subunit: leuD (DR93_2139). Then: (2R,3S)-3-Isopropylmalate <=> 2-Isopropylmaleate + H2O (R04001, EC 4.2.1.33). Catalysed by 3-isopropylmalate/(R)-2-methylmalate dehydratase large subunit: leuC; 3-isopropylmalate/(R)-2-methylmalate dehydratase small subunit: leuD.
(3) (2R,3S)-3-Isopropylmalate => 4-Methyl-2-oxopentanoate. (2R,3S)-3-Isopropylmalate + NAD+ <=> (2S)-2-Isopropyl-3-oxosuccinate + NADH + H+ (R04426, EC 1.1.1.85). Catalysed by 3-isopropylmalate dehydrogenase: leuB (DR93_2137). Then: 4-Methyl-2-oxopentanoate + CO2 <=> (2S)-2-Isopropyl-3-oxosuccinate (R01652). Non-enzymatic.

Isoleucine biosynthesis, pyruvate => 2-oxobutanoate (module M00535, partly present):
(1) Pyruvate => (R)-2-Methylmalate. Reaction R07399. No gene is listed for this step.
(2) (R)-2-Methylmalate => 2-Methylmaleate. (R)-2-Methylmalate <=> 2-Methylmaleate + H2O (R03896, EC 4.2.1.35). Catalysed by 3-isopropylmalate/(R)-2-methylmalate dehydratase large subunit: leuC; 3-isopropylmalate/(R)-2-methylmalate dehydratase small subunit: leuD.
(3) 2-Methylmaleate => D-erythro-3-Methylmalate. 2-Methylmaleate + H2O <=> D-erythro-3-Methylmalate (R03898, EC 4.2.1.35). Catalysed by 3-isopropylmalate/(R)-2-methylmalate dehydratase large subunit: leuC; 3-isopropylmalate/(R)-2-methylmalate dehydratase small subunit: leuD.
(4) D-erythro-3-Methylmalate => 2-Oxobutanoate. 2-Oxobutanoate + CO2 + NADH + H+ <=> D-erythro-3-Methylmalate + NAD+ (R00994, EC 1.1.1.85). Catalysed by 3-isopropylmalate dehydrogenase: leuB.

Further reactions:
- L-Threonine => 2-Oxobutanoate. L-Threonine <=> 2-Oxobutanoate + Ammonia (R00996, EC 4.3.1.19). Catalysed by threonine dehydratase: ilvA (DR93_475).
- 3-Methyl-2-oxobutanoic acid <=> L-Valine. L-Valine + Pyruvate <=> 3-Methyl-2-oxobutanoic acid + L-Alanine (R01215, EC 2.6.1.66). Catalysed by alanine-synthesizing transaminase: DR93_2026.
- L-Leucine <=> 4-Methyl-2-oxopentanoate. L-Leucine + 2-Oxoglutarate <=> 4-Methyl-2-oxopentanoate + L-Glutamate (R01090, EC 2.6.1.42). Catalysed by branched-chain amino acid aminotransferase: ilvE.

Compounds on the reference map, across all species:
Pyruvate; Acetyl-CoA; 2-Oxobutanoate; L-Leucine; 3-Methyl-2-oxobutanoic acid; L-Valine; L-Threonine; 4-Methyl-2-oxopentanoate; L-Isoleucine; (S)-3-Methyl-2-oxopentanoic acid; 2-Methylmaleate; alpha-Isopropylmalate; (R)-2-Methylmalate; 2-Isopropylmaleate; 3-Hydroxy-3-methyl-2-oxobutanoic acid; (2S)-2-Isopropyl-3-oxosuccinate; (R)-2,3-Dihydroxy-3-methylbutanoate; (2R,3S)-3-Isopropylmalate; (S)-2-Aceto-2-hydroxybutanoate; (R)-2,3-Dihydroxy-3-methylpentanoate; (S)-2-Acetolactate; D-erythro-3-Methylmalate; (R)-3-Hydroxy-3-methyl-2-oxopentanoate

Modules complete in this genome:
- Valine/isoleucine biosynthesis, pyruvate => valine / 2-oxobutanoate => isoleucine (M00019)
- Isoleucine biosynthesis, threonine => 2-oxobutanoate => isoleucine (M00570)
- Leucine biosynthesis, 2-oxoisovalerate => 2-oxoisocaproate (M00432)

Related pathways:
- Glycine, serine and threonine metabolism; Valine, leucine and isoleucine degradation; Pyruvate metabolism
